Organism: Rugamonas rubra. Proteins placed by automatic annotation (unreviewed entries).

Sub-pathway: acetyl-CoA from acetate
Step 1 of 2: acetate kinase (EC 2.7.2.1). Genes: ackA (SAMN02982985_00893, A0A1I4J1P3)
  acetate + ATP = acetyl phosphate + ADP [RHEA:11352]

Pathway: acetyl-CoA biosynthesis (metabolic intermediate biosynthesis) in Rugamonas rubra.
